Organism: Minwuia thermotolerans. Proteins placed by automatic annotation (unreviewed entries).

Sub-pathway: L-leucine from 3-methyl-2-oxobutanoate
Step 1 of 4: 2-isopropylmalate synthase (EC 2.3.3.13). Genes: leuA (CVT23_16800, A0A2M9FYS1)
  3-methyl-2-oxobutanoate + acetyl-CoA + H2O = (2S)-2-isopropylmalate + CoA + H(+) [RHEA:21524]
Step 2 of 4: 3-isopropylmalate dehydratase (EC 4.2.1.33). Genes: leuC (CVT23_15540, A0A2M9FZ55), leuD (CVT23_15530, A0A2M9FZ92)
  (2R,3S)-3-isopropylmalate = (2S)-2-isopropylmalate [RHEA:32287]
Step 3 of 4: 3-isopropylmalate dehydrogenase (EC 1.1.1.85). Genes: leuB (CVT23_15525, A0A2M9FZ57)
  (2R,3S)-3-isopropylmalate + NAD(+) = 4-methyl-2-oxopentanoate + CO2 + NADH [RHEA:32271]
Step 4 of 4: branched-chain-amino-acid transaminase (EC 2.6.1.42). Genes: ilvE (CVT23_15565, A0A2M9FZ52)
  L-leucine + 2-oxoglutarate = 4-methyl-2-oxopentanoate + L-glutamate [RHEA:18321]
  L-valine + 2-oxoglutarate = 3-methyl-2-oxobutanoate + L-glutamate [RHEA:24813]
  L-isoleucine + 2-oxoglutarate = (S)-3-methyl-2-oxopentanoate + L-glutamate [RHEA:24801]

Pathway: L-leucine biosynthesis (amino-acid biosynthesis) in Minwuia thermotolerans.
